Organism: Trichophyton tonsurans CBS 112818. Proteins placed by automatic annotation (unreviewed entries).

Member: phosphatidylethanolamine N-methyltransferase (EC 2.1.1.17). Genes: TESG_02950 (F2RVX0)
  a 1,2-diacyl-sn-glycero-3-phosphoethanolamine + S-adenosyl-L-methionine = a 1,2-diacyl-sn-glycero-3-phospho-N-methylethanolamine + S-adenosyl-L-homocysteine + H(+) [RHEA:11164]
Member: phosphatidyl-N-methylethanolamine N-methyltransferase (EC 2.1.1.71). Genes: TESG_06601 (F2S6G5)
  a 1,2-diacyl-sn-glycero-3-phospho-N,N-dimethylethanolamine + S-adenosyl-L-methionine = a 1,2-diacyl-sn-glycero-3-phosphocholine + S-adenosyl-L-homocysteine + H(+) [RHEA:32739]
  a 1,2-diacyl-sn-glycero-3-phospho-N-methylethanolamine + S-adenosyl-L-methionine = a 1,2-diacyl-sn-glycero-3-phospho-N,N-dimethylethanolamine + S-adenosyl-L-homocysteine + H(+) [RHEA:32735]

Pathway: phosphatidylcholine biosynthesis (phospholipid metabolism) in Trichophyton tonsurans CBS 112818.
